EMBL GEMs Magnetospirillum marisnigri SP 1: Alternate Carbon Metabolism
Organism: Magnetospirillum marisnigri SP 1
73 reactions and 67 genes.
The model file names no subsystems; reactions are grouped by the subsystem or pathway that their identifiers have in BiGG, VMH, KEGG or MetaCyc, so a group may be only a fragment of its pathway.

- (S)-Propane-1,2-diol [extracellular space] <=> (S)-Propane-1,2-diol [cytosol]. S-Propane-1,2-diol facilitated transport, no gene assigned.
- H+ + L-Lactaldehyde + NADH <=> (S)-Propane-1,2-diol + NAD+ in the cytosol. Lacaldehyde reductase (S-propane-1,2-diol forming) (EC 1.1.1.77), encoded by WP_068494975.1.
- H2O + 2-Hydroxyhepta-2-4-dienedioate => 2,4-Dihydroxyhept-2-enedioate in the cytosol. 2hh24dd hydratase, encoded by WP_068494948.1.
- 2,4-Dihydroxyhept-2-enedioate => Pyruvate + Succinic semialdehyde in the cytosol. 2,4-dihydroxyhept-2-ene-1,7-dioic acid aldolase (EC 4.1.2.52), encoded by WP_068494946.1.
- Methylisocitrate <=> Pyruvate + Succinate in the cytosol. Methylisocitrate lyase (EC 4.1.3.30), no gene assigned.
- D-Ribulose 5-phosphate <=> D-Arabinose 5-phosphate in the cytosol. Arabinose-5-phosphate isomerase (EC 5.3.1.13), encoded by WP_068493515.1 or WP_068494054.1.
- N-acetylmuramate 6-phosphate + H2O => N-Acetyl-D-glucosamine 6-phosphate + D-Lactate in the cytosol. N-acetylmuramate 6-phosphate hydrolase (EC 4.2.1.126), no gene assigned.
- N-Acetyl-D-mannosamine 6-phosphate <=> N-Acetyl-D-glucosamine 6-phosphate in the cytosol. N-acetylmannosamine 6-phosphate epimerase (EC 5.1.3.9), no gene assigned.
- N-Acetylneuraminate => N-Acetyl-D-mannosamine + Pyruvate in the cytosol. N-Acetylneuraminate lyase (EC 4.1.3.3), no gene assigned.
- N-Acetyl-D-mannosamine + ATP => N-Acetyl-D-mannosamine 6-phosphate + ADP + H+ in the cytosol. N-acetyl-D-mannosamine kinase (EC 2.7.1.60), encoded by WP_068492657.1.
- Methanol + NAD+ <=> Formaldehyde + H+ + NADH in the cytosol. Alcohol dehydrogenase (methanol) (EC 1.1.1.244), encoded by WP_068494975.1.
- D-Glyceraldehyde + H+ + NADH <=> Glycerol + NAD+ in the cytosol. Alcohol dehydrogenase (glycerol) (EC 1.1.1.72), encoded by WP_068494975.1.
- NAD+ + Butanol <=> Butanal + H+ + NADH in the cytosol. Alcohol dehydrogenase (butanol) (EC 1.1.1, 1.1.1.-), encoded by WP_068494975.1.
- Butanal + H2O + NAD+ => Butyrate (n-C4:0) + 2 H+ + NADH in the cytosol. Aldehyde dehydrogenase (butanal, NAD), encoded by WP_068489734.1.
- D Arabinose <=> D-Ribulose in the cytosol. L-fucose isomerase (EC 5.3.1.3), encoded by WP_082914972.1.
- H2O + Cyclic diguanosine monophosphate => H+ + 5-Phosphoguanylyl(3->5)guanosine in the cytosol. 3,5-cyclic-nucleotide phosphodiesterase, encoded by WP_068490288.1 or WP_068490954.1 or WP_068491402.1 or WP_068491544.1 or WP_068491688.1 or WP_068492067.1 or WP_068492225.1 or WP_068494614.1 or WP_068495446.1 or WP_068495985.1 or WP_082914784.1.
- D-tartrate => H2O + Oxaloacetate in the cytosol. D(-)-tartrate dehydratase (EC 4.2.1.81), encoded by WP_068495991.1.
- H2O + Oxaloacetate + Propanoyl-CoA => 2-Methylcitrate + CoA + H+ in the cytosol. 2-methylcitrate synthase (EC 2.3.3.5), no gene assigned.
- 2-Methylcitrate => Cis-2-Methylaconitate + H2O in the cytosol. 2-methylcitrate dehydratase (EC 4.2.1.79), no gene assigned.
- Cis-2-Methylaconitate + H2O <=> Methylisocitrate in the cytosol. 2-methylisocitrate dehydratase (EC 4.2.1.99), encoded by WP_068494128.1.
- H2O + Sucrose 6-phosphate => D-Fructose + D-Glucose 6-phosphate in the cytosol. Beta-fructofuranosidase (EC 3.2.1.26), no gene assigned.
- ATP + D-Fructose => ADP + D-Fructose 6-phosphate + H+ in the cytosol. Hexokinase (D-fructose:ATP) (EC 2.7.1.4), encoded by WP_068489781.1.
- D-Glucose 1-phosphate <=> D-Glucose 6-phosphate in the cytosol. Phosphoglucomutase (EC 5.4.2.5), encoded by WP_082914989.1.
- D-Glucose 6-phosphate + UDPglucose => H+ + Alpha,alpha'-Trehalose 6-phosphate + UDP in the cytosol. Alpha,alpha-trehalose-phosphate synthase (UDP-forming) (EC 2.4.1.15), encoded by WP_082914774.1.
- H2O + Alpha,alpha'-Trehalose 6-phosphate => Phosphate + Trehalose in the cytosol. Trehalose-phosphatase (EC 3.1.3.12), encoded by WP_082914773.1.
- Trehalose <=> Maltose in the cytosol. Maltose trehalose isomerase (EC 5.4.99.16), no gene assigned.
- Maltose + Maltotriose => D-Glucose + Maltotetraose in the cytosol. Amylomaltase (maltotriose) (EC 2.4.1.25), encoded by WP_068490253.1.
- Maltose + Maltotetraose => D-Glucose + Maltopentaose in the cytosol. Amylomaltase (maltotetraose) (EC 2.4.1.25), encoded by WP_068490253.1.
- Maltose + Maltopentaose => D-Glucose + Maltohexaose in the cytosol. Amylomaltase (maltopentaose) (EC 2.4.1.25), encoded by WP_068490253.1.
- Maltose + Maltohexaose => D-Glucose + Maltoheptaose in the cytosol. Amylomaltase (maltohexaose) (EC 2.4.1.25), encoded by WP_068490253.1.
- Maltoheptaose + Phosphate <=> D-Glucose 1-phosphate + Maltohexaose in the cytosol. Maltodextrin phosphorylase (maltoheptaose) (EC 2.4.1.1), no gene assigned.
- Maltopentaose + Phosphate <=> D-Glucose 1-phosphate + Maltotetraose in the cytosol. Maltodextrin phosphorylase (maltopentaose) (EC 2.4.1.1), no gene assigned.
- Maltohexaose + Phosphate <=> D-Glucose 1-phosphate + Maltopentaose in the cytosol. Maltodextrin phosphorylase (maltohexaose) (EC 2.4.1.1), no gene assigned.
- H2O + Maltotetraose => D-Glucose + Maltotriose in the cytosol. Maltodextrin glucosidase (maltotetraose), no gene assigned.
- Formyl-CoA + Oxalate <=> Formate + Oxalyl-CoA in the cytosol. Formyl-CoA Transferase (EC 2.8.3.16), encoded by WP_068491542.1.
- ATP + D-Fructose 1-phosphate => ADP + D-Fructose 1,6-bisphosphate + H+ in the cytosol. Fructose-1-phosphate kinase (EC 2.7.1.56), no gene assigned.
- Glycerol 3-phosphate + NADP+ <=> Dihydroxyacetone phosphate + H+ + NADPH in the cytosol. Glycerol-3-phosphate dehydrogenase (NADP) (EC 1.1.1.94), encoded by WP_068492609.1.
- D-Tagatose 1,6-biphosphate <=> Dihydroxyacetone phosphate + Glyceraldehyde 3-phosphate in the cytosol. Tagatose-bisphosphate aldolase (EC 4.1.2.40), no gene assigned.
- D-Glucosamine 6-phosphate + H2O => D-Fructose 6-phosphate + Ammonium in the cytosol. Glucosamine-6-phosphate deaminase (EC 3.5.99.6), encoded by WP_068492920.1.
- Beta D-Galactose => D-Galactose in the periplasm. Aldose-1-epimerase (EC 5.1.3.3), encoded by WP_009869366.1.
- H2O + Melibiose => D-Galactose + D-Glucose in the cytosol. A-galactosidase (melibiose) (EC 3.2.1.22), encoded by WP_068492918.1.
- ATP + D-Galactose <=> ADP + Alpha-D-Galactose 1-phosphate + H+ in the cytosol. Galactokinase (EC 2.7.1.6), no gene assigned.
- Galactitol 1-phosphate + NAD+ <=> H+ + NADH + D-Tagatose 6-phosphate in the cytosol. Galactitol-1-phosphate dehydrogenase (EC 1.1.1.251, 1.1.1.), encoded by WP_068493780.1.
- ATP + D-Tagatose 6-phosphate => ADP + H+ + D-Tagatose 1,6-biphosphate in the cytosol. Phosphofructokinase (EC 2.7.1.56), encoded by WP_068492034.1.
- Hydroxypyruvate <=> 2-Hydroxy-3-oxopropanoate in the cytosol. Hydroxypyruvate isomerase (EC 5.3.1.22), encoded by WP_082914908.1.
- H+ + Hydroxypyruvate + NADH => (R)-Glycerate + NAD+ in the cytosol. Hydroxypyruvate reductase (NADH) (EC 1.1.1.81), encoded by WP_068489741.1 or WP_068493644.1 or WP_068493778.1 or WP_068495239.1.
- H+ + Hydroxypyruvate + NADPH => (R)-Glycerate + NADP+ in the cytosol. Hydroxypyruvate reductase (NADPH) (EC 1.1.1.81), encoded by WP_068493778.1.
- Myo-Inositol + NADP+ <=> H+ + NADPH + 2-Inosose in the cytosol. Ketoinositol reductase, encoded by WP_082914731.1.
- H2O + L-Lactaldehyde + NAD+ => 2 H+ + L-Lactate + NADH in the cytosol. Lactaldehyde dehydrogenase (EC 1.2.1.22), encoded by WP_068489734.1.
- Succinyl-CoA => (S)-Methylmalonyl-CoA in the cytosol. Methylmalonyl-CoA mutase, encoded by WP_068492424.1.
- H+ + (S)-Methylmalonyl-CoA => CO2 + Propanoyl-CoA in the cytosol. Methylmalonyl-CoA decarboxylase (EC 4.1.1.9), encoded by WP_068492798.1.
- 2-Oxobutanoate + CoA + Ferredoxin (oxidized form 4:2) <=> CO2 + H+ + Propanoyl-CoA + Ferredoxin (reduced form 4:2) in the cytosol. Pyruvate synthase, no gene assigned.
- Phosphate + Propanoyl-CoA => CoA + Propanoyl phosphate in the cytosol. Phosphate acetyltransferase (EC 2.3.1.8), no gene assigned.
- ADP + Propanoyl phosphate <=> ATP + Propionate (n-C3:0) in the cytosol. Propionate kinase (EC 2.7.2.15), encoded by WP_068495543.1 or WP_082914773.1.
- ATP + CoA + Propionate (n-C3:0) => ADP + Phosphate + Propanoyl-CoA in the cytosol. Acetate-CoA ligase (ADP-forming) (EC 6.2.1.13), encoded by WP_068494423.1.
- (R)-Methylmalonyl-CoA <=> (S)-Methylmalonyl-CoA in the cytosol. Methylmalonyl-CoA epimerase (EC 5.1.99.1), encoded by WP_068491931.1 or WP_068492565.1.
- Succinyl-CoA => (R)-Methylmalonyl-CoA in the cytosol. Methylmalonyl-CoA mutase (EC 5.4.99.2), encoded by WP_068492424.1.
- H2O + 2-Oxopent-4-enoate => 4-Hydroxy-2-oxopentanoate in the cytosol. 2-oxopent-4-enoate hydratase (EC 4.2.1.80), encoded by WP_068494948.1.
- 4-Hydroxy-2-oxopentanoate => Acetaldehyde + Pyruvate in the cytosol. 4-hydroxy-2-oxopentanoate aldolase (EC 4.1.3.39), no gene assigned.
- Acetaldehyde + H2O + NAD+ => Acetate + 2 H+ + NADH in the cytosol. Aldehyde dehydrogenase (acetaldehyde, NAD) (EC 1.2.1.5), encoded by WP_068489734.1 or WP_068495861.1.
- ATP + CoA + Phenylacetic acid => AMP + Phenylacetyl-CoA + Diphosphate in the cytosol. Phenylacetate-CoA ligase (EC 6.2.1.30), encoded by WP_068489733.1 or WP_068495059.1 or WP_068495919.1.
- H+ + NADPH + O2 + Phenylacetyl-CoA => H2O + NADP+ + Ring 1,2-epoxyphenylacetyl-CoA in the cytosol. Ring 1,2-phenylacetyl-CoA epoxidase (NADPH), no gene assigned.
- Ring 1,2-epoxyphenylacetyl-CoA <=> 2-oxepin-2(3H)-ylideneacetyl-CoA in the cytosol. Ring 1,2-epoxyphenylacetyl-CoA isomerase (oxepin-CoA forming), encoded by WP_068491291.1.
- 2-oxepin-2(3H)-ylideneacetyl-CoA + 2 H2O + NADP+ => 3-oxo-5,6-dehydrosuberyl-CoA + 2 H+ + NADPH in the cytosol. Oxepin-CoA hydrolase/ 3-oxo-5,6-dehydrosuberyl-CoA semialdehyde dehydrogenase (NADP+), encoded by WP_068491079.1.
- 3-oxo-5,6-dehydrosuberyl-CoA + CoA => 2,3-dehydroadipyl-CoA + Acetyl-CoA in the cytosol. 3-oxo-5,6-dehydrosuberyl-CoA thiolase (EC 2.3.1.223), encoded by WP_068491291.1 and WP_068495920.1.
- 2,3-dehydroadipyl-CoA + H2O <=> (3S)-3-Hydroxyadipyl-CoA in the cytosol. 2,3-dehydroadipyl-CoA hydratase (EC 4.2.1.17), encoded by WP_068489315.1 or WP_068491299.1.
- (3S)-3-Hydroxyadipyl-CoA + NAD+ <=> H+ + NADH + 3-Oxoadipyl-CoA in the cytosol. 3-hydroxyadipyl-CoA dehydrogenase (NAD+) (EC 1.1.1.35), encoded by WP_068489314.1.
- 2-Phosphoglycolate + H2O => Glycolate + Phosphate in the cytosol. Phosphoglycolate phosphatase (EC 3.1.3.18), encoded by WP_068493646.1 or WP_068495717.1 or WP_082914783.1 or WP_082914989.1.
- D-Mannose 1-phosphate <=> D-Mannose 6-phosphate in the cytosol. Phosphomannomutase (EC 5.4.2.8), encoded by WP_068491137.1 or WP_068493774.1.
- H2O + D-Mannose 6-phosphate => D-Mannose + Phosphate in the cytosol. Mannose 6-phosphate phosphatase, encoded by WP_068492510.1.
- ATP + D-Mannose => ADP + H+ + D-Mannose 6-phosphate in the cytosol. Hexokinase (D-mannose:ATP) (EC 2.7.1.7), no gene assigned.
- Alpha-D-Ribose 1-phosphate <=> Alpha-D-Ribose 5-phosphate in the cytosol. Phosphopentomutase (EC 5.4.2, 5.4.2.2, 5.4.2.7), encoded by WP_068491135.1.
- UDPglucose <=> UDPgalactose in the cytosol. UDPglucose 4-epimerase (EC 5.1.3.2), encoded by WP_068492713.1 or WP_068492902.1 or WP_068493566.1 or WP_068493764.1 or WP_068493775.1.